Glycogen biosynthesis in Luteococcus japonicus LSP_Lj1

Class: Glycan biosynthesis. Proteins placed by automatic annotation (unreviewed entries).

Member: glucose-1-phosphate adenylyltransferase (EC 2.7.7.27). Genes: glgC (FM114_14340, A0A1R4KGM9)
  alpha-D-glucose 1-phosphate + ATP + H(+) = ADP-alpha-D-glucose + diphosphate [RHEA:12120]
Member: maltokinase (EC 2.7.1.175). Genes: FM114_08290 (A0A1R4JLI9)
  D-maltose + ATP = alpha-maltose 1-phosphate + ADP + H(+) [RHEA:31915]
Other members. Genes: glgB (FM114_08295, A0A1R4JLK1)
